Pathway: Two-component system - Streptantibioticus cattleyicolor NRRL 8057 = DSM 46488
KEGG pathway scy02020
Organism: Streptantibioticus cattleyicolor NRRL 8057 = DSM 46488 (Prokaryotes > Bacteria > Actinomycetota > Streptantibioticus)
Genes are placed on KEGG's reference pathway by orthology. The organism may not use every step.
Class: Environmental Information Processing > Signal transduction

Interactions and regulation (reference wiring, genes placed by orthology):
Key: -> activation, -| inhibition, => induced expression, =| repressed expression, --- binding, -+- dissociation, ..> indirect effect, -/- lost interaction, ... state change.
Orthophosphate is linked to SCATT_24770 [senX3] (relation type not given)
SCATT_24770 [senX3] -> SCATT_24760 [regX3] (phosphorylation)
SCATT_24760 [regX3] => SCATT_25620 [pstS]; SCATT_24770 [senX3]
Potassium cation -> SCATT_46380 [kdpD]
SCATT_46380 [kdpD] -> SCATT_46390 [kdpE] (phosphorylation)
SCATT_46390 [kdpE] => SCATT_46340 [kdpA]; SCATT_46350 [kdpB]; SCATT_46360 [kdpC]
SCATT_13980 [desK]/SCATT_33370 [desK]/SCATT_39720 [desK] -> SCATT_14030 [desR]/SCATT_33360 [desR]/SCATT_39730 [desR] (phosphorylation)
SCATT_25480 [mprB]/SCATT_50140 [mprB] -> SCATT_03280 [mprA]/SCATT_25470 [mprA] (phosphorylation)
SCATT_03280 [mprA]/SCATT_25470 [mprA] => SCATT_25450 [pepD]/SCATT_29940 [pepD]/SCATT_39910 [pepD]
CO is linked to SCATT_02130 [devS] (relation type not given)
SCATT_02130 [devS] -> SCATT_02110 [devR] (phosphorylation)
Nitric oxide is linked to SCATT_02130 [devS] (relation type not given)
SCATT_20060 [mtrB]/SCATT_37870 [mtrB]/SCATT_47410 [mtrB] -> SCATT_20070 [mtrA] (phosphorylation)
SCATT_20070 [mtrA] => SCATT_31110 [dnaA]
SCATT_44170 [glnD] -> SCATT_44160 [glnB]

Genes:
SCATT_24770: sensor kinase [K07768; EC 2.7.13.3]
SCATT_24760: putative two-component system response regulator [K07776]
SCATT_25620: phosphate-binding protein precursor [K02040]
SCATT_44410: RNA polymerase sigma factor WhiG [K02405]
SCATT_46380: putative two-component system sensor kinase [K07646; EC 2.7.13.3]
SCATT_46390: two-component system response regulator for high-affinity potassium transport system [K07667]
SCATT_46340: potassium-transporting ATPase subunit A [K01546]
SCATT_46350: potassium-transporting ATPase subunit B [K01547; EC 7.2.2.6]
SCATT_46360: K+-transporting ATPase, C subunit [K01548]
SCATT_10860: cytochrome c oxidase subunit XV assembly protein [K02259; EC 1.17.99.9]
SCATT_25480: putative two-component system sensor kinase [K07653; EC 2.7.13.3]
SCATT_50140: periplasmic sensor signal transduction histidine kinase [K07653; EC 2.7.13.3]
SCATT_03280: two-component systen response regulator [K07669]
SCATT_25470: two-component system response regulator [K07669]
SCATT_25450: protease [K08372; EC 3.4.21.-]
SCATT_29940: putative serine protease [K08372; EC 3.4.21.-]
SCATT_39910: serine protease [K08372; EC 3.4.21.-]
SCATT_20060: two-component system histidine kinase [K07654; EC 2.7.13.3]
SCATT_37870: putative two-component system sensor kinase [K07654; EC 2.7.13.3]
SCATT_47410: two-component system sensor kinase [K07654; EC 2.7.13.3]
SCATT_20070: putative response regulator [K07670]
SCATT_31110: chromosomal replication initiator protein dnaA [K02313]
SCATT_01600: dipeptidase [K08641; EC 3.4.13.22]
SCATT_13450: hypothetical protein [K18353]
SCATT_05420: lantibiotic dehydratase-like protein [K20483; EC 3.13.2.4]
SCATT_28070: hypothetical protein [K20483; EC 3.13.2.4]
SCATT_05430: hypothetical protein [K20484; EC 3.13.2.4]
SCATT_28060: hypothetical protein [K20484; EC 3.13.2.4]
SCATT_43530: citrate lyase beta subunit [K01644; EC 4.1.3.34]
SCATT_57520: putative citrate lyase beta subunit [K01644; EC 4.1.3.34]
SCATT_p03890: HpcH/HpaI aldolase/citrate lyase family protein [K01644; EC 4.1.3.34]
SCATT_p16380: citrate lyase [K01644; EC 4.1.3.34]
SCATT_p16410: citrate lyase beta chain [K01644; EC 4.1.3.34]
SCATT_19660: malate oxidoreductase [K00027; EC 1.1.1.38]
SCATT_41020: Malate dehydrogenase (oxaloacetate-decarboxylating) [K00027; EC 1.1.1.38]
SCATT_p02980: nitrate reductase alpha chain NarG3 [K00370; EC 1.7.5.1, 1.7.99.-]
SCATT_p02960: nitrate reductase beta chain NarH3 [K00371; EC 1.7.5.1, 1.7.99.-]
SCATT_p02950: nitrate reductase gamma chain NarI3 [K00374; EC 1.7.5.1, 1.7.99.-]
SCATT_p02970: nitrate reductase delta chain NarJ3 [K00373]
SCATT_13980: two-component system sensor kinase [K07778; EC 2.7.13.3]
SCATT_33370: sensor kinase [K07778; EC 2.7.13.3]
SCATT_39720: two-component system sensor kinase [K07778; EC 2.7.13.3]
SCATT_14030: response regulator receiver protein [K07693]
SCATT_33360: putative two component system response regulator [K07693]
SCATT_39730: two component transcriptional regulator, LuxR family [K07693]
SCATT_02130: two-component sensor [K07682; EC 2.7.13.3]
SCATT_02110: putative luxR family two-component response regulator [K07695]
SCATT_38710: hypothetical protein [K02651]
SCATT_38620: hypothetical protein [K02279]
SCATT_38630: response regulator receiver protein [K02282]
SCATT_28570: hypothetical protein [K02283; EC 7.4.2.8]
SCATT_38660: secretory protein [K02283; EC 7.4.2.8]
SCATT_28560: integral membrane protein [K12510]
SCATT_38670: putative integral membrane protein [K12510]
SCATT_28550: integral membrane protein [K12511]
SCATT_38680: integral membrane protein [K12511]
SCATT_44170: PII uridylyl-transferase [K00990; EC 2.7.7.59]
SCATT_44160: putative nitrogen regulatory protein P-II [K04751]
SCATT_10870: glutamine synthetase catalytic region [K01915; EC 6.3.1.2]
SCATT_13170: glutamine synthetase [K01915; EC 6.3.1.2]
SCATT_13410: glutamine synthetase [K01915; EC 6.3.1.2]
SCATT_51870: glutamine synthetase [K01915; EC 6.3.1.2]
SCATT_07530: acetyl-CoA acetyltransferase [K00626; EC 2.3.1.9]
SCATT_20820: acetyl-CoA acetyltransferase [K00626; EC 2.3.1.9]
SCATT_34530: acetyl-CoA acetyltransferase [K00626; EC 2.3.1.9]
SCATT_42050: acetyl-CoA acetyltransferase [K00626; EC 2.3.1.9]
SCATT_50980: acetyl-CoA acetyltransferase [K00626; EC 2.3.1.9]
SCATT_p04330: putative thiolase [K00626; EC 2.3.1.9]
SCATT_p12420: NADH ubiquinone oxidoreductase, 20 kDa subunit [K06282; EC 1.12.99.6]
SCATT_p12430: hydrogen:quinone oxidoreductase [K06281; EC 1.12.99.6]
SCATT_28710: cyclic nucleotide-binding domain-containing protein [K10914]
SCATT_29480: transcriptional regulator [K10914]
SCATT_p10840: glutaminase [K01425; EC 3.5.1.2]
SCATT_31840: cytochrome bd-I oxidase subunit I [K00425; EC 7.1.1.7]
SCATT_31850: cytochrome bd-I oxidase subunit II [K00426; EC 7.1.1.7]
SCATT_00240: putative low molecular weight protein-tyrosine-phosphatase [K25307; EC 3.1.3.48]
SCATT_41730: putative protein-tyrosine phosphatase [K25307; EC 3.1.3.48]
SCATT_58040: UDP-N-acetylglucosamine 2-epimerase [K01791; EC 5.1.3.14]
SCATT_p16620: cellulose-binding family II [K01179; EC 3.2.1.4]
SCATT_00750: glycoside hydrolase family 6 [K19668; EC 3.2.1.91]
